NAD metabolism in Treponema denticola H 22
Subsystem of AGORA2 Treponema denticola H 22, a genome-scale metabolic model of Treponema denticola H 22, version 2.01. It holds 11 reactions and 11 genes.

1. NAD Kinase (NADK), EC 2.7.1.23
   ATP + NAD+ => ADP + H+ + NADP+  (cytosol)
   Genes: HMPREF9726_RS01925
   Rhea 18632; KEGG R00104; MetaNetX MNXR101882

2. NAD kinase (dTTP) (NADK2), EC 2.7.1.23
   dTTP + NAD+ => dTDP + H+ + NADP+  (cytosol)
   Genes: HMPREF9726_RS01925
   MetaNetX MNXR94325

3. Purine-Nucleoside Phosphorylase (PNP), EC 2.4.2.-, 2.4.2.1
   phosphate + N-Ribosylnicotinamide <=> H+ + Nicotinamide + alpha-D-Ribose 1-phosphate  (cytosol)
   Genes: HMPREF9726_RS09485
   KEGG R02294; MetaNetX MNXR103048

4. nucleotide phosphatase (NP1_r), EC 2.4.2.1
   H+ + Nicotinate + alpha-D-Ribose 1-phosphate <=> Nicotinate D-ribonucleoside + phosphate  (cytosol)
   Genes: HMPREF9726_RS09485
   MetaNetX MNXR3856

5. NAD(P) transhydrogenase (B-specific) (THD1), EC 1.6.1.1
   NAD+ + NADPH <=> NADH + NADP+  (cytosol)
   Genes: (HMPREF9726_RS12710 or HMPREF9726_RS12715) or HMPREF9726_RS12705
   MetaNetX MNXR3771

6. NAD synthase (nh3) (NADS1), EC 6.3.1.5, 6.3.5.1
   ATP + Deamino-NAD+ + Ammonium => AMP + H+ + NAD+ + Diphosphate  (cytosol)
   Genes: HMPREF9726_RS00955
   Rhea 21191; KEGG R00189; MetaNetX MNXR101897

7. NAD Synthase (Glutamine-Hydrolysing) (NADS2), EC 6.3.5.1
   ATP + Deamino-NAD+ + L-glutamine + H2O => AMP + L-glutamate + H+ + NAD+ + Diphosphate  (cytosol)
   Genes: HMPREF9726_RS00955
   Rhea 24387; KEGG R00257; MetaNetX MNXR97678

8. NAPRTase (NAPRT), EC 2.4.2.11
   H+ + Nicotinate + 5-Phospho-alpha-D-ribose 1-diphosphate => Nicotinate D-ribonucleotide + Diphosphate  (cytosol)
   Genes: HMPREF9726_RS08100
   MetaNetX MNXR101910

9. Nicotinate-Nucleotide Adenylyltransferase (NNATr), EC 2.7.7.1, 2.7.7.18
   ATP + H+ + Nicotinate D-ribonucleotide => Deamino-NAD+ + Diphosphate  (cytosol)
   Genes: HMPREF9726_RS02650
   Rhea 22863; KEGG R03005; MetaNetX MNXR101978

10. Nicotinate-nucleotide dimethylbenzimidazole phosphoribosyltransferase (NNDMBRT), EC 2.4.2.21
   5,6-Dimethylbenzimidazole + Nicotinate D-ribonucleotide => N1-(5-Phospho-alpha-D-ribosyl)-5,6-dimethylbenzimidazole + H+ + Nicotinate  (cytosol)
   Genes: HMPREF9726_RS11405
   MetaNetX MNXR3837

11. Nicotinate D-Ribonucleotide Phosphohydrolase (NT5C), EC 3.1.3.-, 3.1.3.5
   H2O + Nicotinate D-ribonucleotide => Nicotinate D-ribonucleoside + phosphate  (cytosol)
   Genes: HMPREF9726_RS04875 or HMPREF9726_RS02855
   Rhea 30938; KEGG R03346; MetaNetX MNXR102027

Genes: HMPREF9726_RS01925, HMPREF9726_RS00955, HMPREF9726_RS08100, HMPREF9726_RS02650, HMPREF9726_RS11405, HMPREF9726_RS09485, HMPREF9726_RS04875, HMPREF9726_RS02855, HMPREF9726_RS12710, HMPREF9726_RS12715, HMPREF9726_RS12705